Organism: Spermophilus dauricus. Proteins placed by automatic annotation (unreviewed entries).

Sub-pathway: (R)-mevalonate from acetyl-CoA
Step 2 of 3: hydroxymethylglutaryl-CoA synthase (EC 2.3.3.10). Genes: ENSSDAG00000000579.1 (A0A8C9NXE7), ENSSDAG00000003514.1 (A0A8C9P7P4)
  acetoacetyl-CoA + acetyl-CoA + H2O = (3S)-3-hydroxy-3-methylglutaryl-CoA + CoA + H(+) [RHEA:10188]
Step 3 of 3: hydroxymethylglutaryl-CoA reductase (NADPH) (EC 1.1.1.34). Genes: ENSSDAG00000015747.1 (A0A8C9PY40)
  (R)-mevalonate + 2 NADP(+) + CoA = (3S)-3-hydroxy-3-methylglutaryl-CoA + 2 NADPH + 2 H(+) [RHEA:15989]

Pathway: (R)-mevalonate biosynthesis (metabolic intermediate biosynthesis) in Spermophilus dauricus.
